Aripiprazole metabolic pathway
Bos taurus pathway, WikiPathways WP2640
This pathway was inferred from Homo sapiens pathway WP2640.gpml (WP2640_r140961) with a 100.0% conversion rate.
Classified as: phase I biotransformation pathway via cytochrome P450; xenobiotic metabolic pathway

The CYP P450 metabolism of aripiprazole has been studied and described in several papers (like the one in the bibliography), except for the original primary literature describing the experiments and the exact metabolite structures. The two CYPs are said to be involved in N-dealkylation and dehydrogenation.

Steps of the pathway:
- aripiprazole => dehydroaripiprazole (catalysed by MGC127055 (CYP2D43); XMetDB XMETDB172)
- aripiprazole -> Product (catalysed by CYP3A4 (CYP3A76))

Gene products (2): CYP2D43, CYP3A76

Small molecules: aripiprazole, dehydroaripiprazole, Product

Notes on components:
- dehydroaripiprazole: Also known as OPC14857.
Literature for components:
- dehydroaripiprazole: PMID 15770075
References:
- Swainston Harrison T et al. (2004) Aripiprazole: a review of its use in schizophrenia and schizoaffective disorder. Drugs. PMID 15257633
- Spina E et al. (2007) Metabolic drug interactions with newer antipsychotics: a comparative review. Basic Clin Pharmacol Toxicol. PMID 17214606
- Kubo M et al. (2005) Influence of itraconazole co-administration and CYP2D6 genotype on the pharmacokinetics of the new antipsychotic ARIPIPRAZOLE. Drug Metab Pharmacokinet. PMID 15770075
- Molden E et al. (2006) Pharmacokinetic variability of aripiprazole and the active metabolite dehydroaripiprazole in psychiatric patients. Ther Drug Monit. PMID 17164689
- Argo TR et al. (2004) Aripiprazole, a novel atypical antipsychotic drug. Pharmacotherapy. PMID 14998222